RNA biosynthesis > transcriptional regulation > transcriptional repression > LEUNIG-SEUSS repressor complex > component LUG/LUH
Utricularia gibba, MapMan bin assignment (PLAZA 5.0)

Identifier: 15.5.51.6.1
Parent bin: RNA biosynthesis > transcriptional regulation > transcriptional repression > LEUNIG-SEUSS repressor complex

Genes assigned to this bin (7):
unitig_22.g5306, unitig_46.g18219, unitig_26.g9786, unitig_749.g13820, unitig_748.g7364, unitig_32.g11669, unitig_8.g3756
